c3ar1
Organism: Xenopus tropicalis

Ligands in cell-cell communication lists:
- c3: listed by ConnectomeDB2025; inferred from the human pair; PMID 11342658, 20527893
- c4a: listed by ConnectomeDB2025; inferred from the human pair; PMID 9725198